AMP biosynthesis via salvage pathway in Suricata suricatta

Class: Purine metabolism. Proteins placed by automatic annotation (unreviewed entries).

Sub-pathway: AMP from adenine
Step 1 of 1: adenine phosphoribosyltransferase (EC 2.4.2.7). Genes: APRT (A0A673V452)
  AMP + diphosphate = 5-phospho-alpha-D-ribose 1-diphosphate + adenine [RHEA:16609]

Sub-pathway: AMP from adenosine
Step 1 of 1: adenosine kinase (EC 2.7.1.20). Genes: ADK (A0A673UHT0)
  adenosine + ATP = AMP + ADP + H(+) [RHEA:20824]
